Organism: Mus musculus (translated from human by orthology)

Regulation collected from pathway and interaction resources:
Prkd1 (Serine/threonine-protein kinase D1) acts on [this gene product] [HPRD, Lit-BM-17, PhosphoPoint, SPIKE; PMID 14550308, 17145710]
Ar (Androgen receptor) activates [this gene product] [SPIKE; PMID 17721441]
Signalling regulators without a cited paper, each activates [this gene product]: E2f1, Fos, Hipk2, Jun, Sp1, Spp1 [Wang]
Mtf1 (Metal regulatory transcription factor 1) induces transcription of [this gene product] [ExTRI, GEREDB, NTNU.Curated; PMID 10605938, 10952993, 11230134, 11444530, 11746217, 12417732, 12716893, 12764133, 14627804, 14998373, 15142038, 16615093, 16847313, 17363595, 18230604, 18337454, 21035574, 8026472, 8467794, 8824273, 9084098, 9582278]
Usf1 (Upstream stimulatory factor 1) induces transcription of [this gene product] [ExTRI, NTNU.Curated; PMID 10597227, 11230134, 9020035, 9374477, 9388470, 9801317]
Ar (Androgen receptor) induces transcription of [this gene product] [DoRothEA-A, DoRothEA-reviews, HTRIdb, IntAct, JASPAR, TFactS, DoRothEA confidence D; PMID 11191077, 17721441, 20610535]
Nfic (Nuclear factor 1 C-type) induces transcription of [this gene product] [ExTRI, NTNU.Curated; PMID 11444530, 12426140, 22228435]
Nr3c1 (Glucocorticoid receptor) induces transcription of [this gene product] [ENCODE-proximal, ExTRI, GEREDB, NTNU.Curated; PMID 19575421, 23508109, 9705897]
E2f1 (Transcription factor E2F1) induces transcription of [this gene product] [DoRothEA-A, ExTRI, GEREDB, GOA, HTRI, HTRIdb, NTNU.Curated, PAZAR, ReMap, RegNetwork, SIGNOR, TFactS, TRED, TRRUST, DoRothEA confidence D; PMID 15731768, 15735762]
Fos (Protein c-Fos) induces transcription of [this gene product] [ENCODE-proximal, ExTRI, NTNU.Curated, PAZAR, RegNetwork, TRED, DoRothEA confidence D; PMID 14627804, 9264325]
Nrf1 (Nuclear respiratory factor 1) induces transcription of [this gene product] [ExTRI, NTNU.Curated; PMID 18826952, 24462598]
Ahr induces transcription of [this gene product] [ExTRI, NTNU.Curated, Pavlidis2021, TRRUST, DoRothEA confidence D; PMID 23994556]
Cebpa (CCAAT/enhancer-binding protein alpha) induces transcription of [this gene product] [ExTRI, GEREDB, NTNU.Curated, PAZAR, DoRothEA confidence D; PMID 17363595]
E2f2 (Transcription factor E2F2) induces transcription of [this gene product] [HTRI, HTRIdb, DoRothEA confidence D; PMID 15735762]
E2f3 induces transcription of [this gene product] [HTRI, HTRIdb, DoRothEA confidence D; PMID 15735762]
E2f4 (Transcription factor E2F4) induces transcription of [this gene product] [HTRI, HTRIdb, PAZAR, DoRothEA confidence D; PMID 15735762]
E2f5 (Transcription factor E2F5) induces transcription of [this gene product] [HTRI, HTRIdb, DoRothEA confidence D; PMID 15735762]
Foxf2 (Forkhead box protein F2) represses transcription of [this gene product] [TRRUST, DoRothEA confidence D; PMID 19562724]
Klf15 (Krueppel-like factor 15) induces transcription of [this gene product] [ExTRI, NTNU.Curated; PMID 23508109]
Rbpj (Recombining binding protein suppressor of hairless) induces transcription of [this gene product] [TFactS; PMID 15979417]
Binding partners, no direction known: Eola1 [HPRD, SPIKE; PMID 15541360, 17145710]; Gpr50 [Lit-BM-17, SPIKE; PMID 16778767]; Spink7 [HINT, HPRD, IntAct, Lit-BM-17, SPIKE; PMID 12646258, 12970870, 17145710]

Target: Mt2
Identifier: P02798
Protein name: Metallothionein-2